Peptidoglycan biosynthesis in Agrobacterium tumefaciens str. B6

Class: Cell wall biogenesis. Proteins placed by automatic annotation (unreviewed entries).

Member: D-alanine--D-alanine ligase (EC 6.3.2.4). Genes: ddl (AGR4A_Cc200021, A0A822V095)
  2 D-alanine + ATP = D-alanyl-D-alanine + ADP + phosphate + H(+) [RHEA:11224]
Member: UDP-N-acetylmuramate dehydrogenase (EC 1.3.1.98). Genes: murB (AGR4A_Cc200025, A0A822V186)
  UDP-N-acetyl-alpha-D-muramate + NADP(+) = UDP-N-acetyl-3-O-(1-carboxyvinyl)-alpha-D-glucosamine + NADPH + H(+) [RHEA:12248]
Member: glutamate racemase (EC 5.1.1.3). Genes: murI (AGR4A_Cc190143, A0A822UY83)
  L-glutamate = D-glutamate [RHEA:12813]
Member: UDP-N-acetylmuramoyl-L-alanine--D-glutamate ligase (EC 6.3.2.9). Genes: murD (AGR4A_Cc200029, A0A822UZT0)
  UDP-N-acetyl-alpha-D-muramoyl-L-alanine + D-glutamate + ATP = UDP-N-acetyl-alpha-D-muramoyl-L-alanyl-D-glutamate + ADP + phosphate + H(+) [RHEA:16429]
Member: UDP-N-acetylglucosamine 1-carboxyvinyltransferase (EC 2.5.1.7). Genes: murA (AGR4A_Cc40075, A0A822V265)
  phosphoenolpyruvate + UDP-N-acetyl-alpha-D-glucosamine = UDP-N-acetyl-3-O-(1-carboxyvinyl)-alpha-D-glucosamine + phosphate [RHEA:18681]
Member: UDP-N-acetylmuramate--L-alanine ligase (EC 6.3.2.8). Genes: murC (AGR4A_Cc200026, A0A822V1H3)
  UDP-N-acetyl-alpha-D-muramate + L-alanine + ATP = UDP-N-acetyl-alpha-D-muramoyl-L-alanine + ADP + phosphate + H(+) [RHEA:23372]
Member: UDP-N-acetylmuramoyl-L-alanyl-D-glutamate--2,6-diaminopimelate ligase (EC 6.3.2.13). Genes: murE (AGR4A_Cc200032, A0A822UYY2)
  UDP-N-acetyl-alpha-D-muramoyl-L-alanyl-D-glutamate + meso-2,6-diaminopimelate + ATP = UDP-N-acetyl-alpha-D-muramoyl-L-alanyl-gamma-D-glutamyl-meso-2,6-diaminopimelate + ADP + phosphate + H(+) [RHEA:23676]
Member: peptidoglycan glycosyltransferase (EC 2.4.99.28). Genes: mtgA (AGR4A_Cc20173, A0A822V0L5), AGR4A_Cc60009 (A0A822V2I5), AGR4A_Cc30049 (A0A822V2P2), AGR4A_Cc90012 (A0A822V3M4), pbpC (AGR4A_Lc40410, A0A822V8A8)
  [GlcNAc-(1->4)-Mur2Ac(oyl-L-Ala-gamma-D-Glu-L-Lys-D-Ala-D-Ala)](n)-di-trans,octa-cis-undecaprenyl diphosphate + beta-D-GlcNAc-(1->4)-Mur2Ac(oyl-L-Ala-gamma-D-Glu-L-Lys-D-Ala-D-Ala)-di-trans,octa-cis-undecaprenyl diphosphate = [GlcNAc-(1->4)-Mur2Ac(oyl-L-Ala-gamma-D-Glu-L-Lys-D-Ala-D-Ala)](n+1)-di-trans,octa-cis-undecaprenyl diphosphate + di-trans,octa-cis-undecaprenyl diphosphate + H(+) [RHEA:23708]
Member: UDP-N-acetylmuramoyl-tripeptide--D-alanyl-D-alanine ligase (EC 6.3.2.10). Genes: murF (AGR4A_Cc200031, A0A822V0A7)
  D-alanyl-D-alanine + UDP-N-acetyl-alpha-D-muramoyl-L-alanyl-gamma-D-glutamyl-meso-2,6-diaminopimelate + ATP = UDP-N-acetyl-alpha-D-muramoyl-L-alanyl-gamma-D-glutamyl-meso-2,6-diaminopimeloyl-D-alanyl-D-alanine + ADP + phosphate + H(+) [RHEA:28374]
Member: phospho-N-acetylmuramoyl-pentapeptide-transferase (EC 2.7.8.13). Genes: mraY (AGR4A_Cc200030, A0A822UX86)
  UDP-N-acetyl-alpha-D-muramoyl-L-alanyl-gamma-D-glutamyl-meso-2,6-diaminopimeloyl-D-alanyl-D-alanine + di-trans,octa-cis-undecaprenyl phosphate = di-trans,octa-cis-undecaprenyl diphospho-N-acetyl-alpha-D-muramoyl-L-alanyl-D-glutamyl-meso-2,6-diaminopimeloyl-D-alanyl-D-alanine + UMP [RHEA:28386]
Member: undecaprenyldiphospho-muramoylpentapeptide beta-N-acetylglucosaminyltransferase (EC 2.4.1.227). Genes: murG (AGR4A_Cc200027, A0A822V160)
  di-trans,octa-cis-undecaprenyl diphospho-N-acetyl-alpha-D-muramoyl-L-alanyl-D-glutamyl-meso-2,6-diaminopimeloyl-D-alanyl-D-alanine + UDP-N-acetyl-alpha-D-glucosamine = di-trans,octa-cis-undecaprenyl diphospho-[N-acetyl-alpha-D-glucosaminyl-(1->4)]-N-acetyl-alpha-D-muramoyl-L-alanyl-D-glutamyl-meso-2,6-diaminopimeloyl-D-alanyl-D-alanine + UDP + H(+) [RHEA:31227]
Other members. Genes: AGR4A_Cc130044 (A0A822UXE7), AGR4A_Cc170030 (A0A822UXZ3), AGR4A_Cc20218 (A0A822UZM7), AGR4A_Cc210016 (A0A822UZV5), AGR4A_Cc250003 (A0A822V0C9), AGR4A_Cc20342 (A0A822V118), AGR4A_Cc40198 (A0A822V1P4), AGR4A_Cc50186 (A0A822V297), AGR4A_Lc40403 (A0A822V2U9), murJ (AGR4A_Cc30286, A0A822V3D6), AGR4A_Cc50185 (A0A822V3Q3), AGR4A_Cc80204 (A0A822V5Q2), AGR4A_Cc80316 (A0A822V5S9), AGR4A_Lc40074 (A0A822V8B1), AGR4A_Lc40073 (A0A822V8E6), AGR4A_pAt10202 (A0A822VA80), AGR4A_pAt10049 (A0A822VCV5)
